Nitrate reduction (assimilation) in Edwardsiella tarda FL6-60

Class: Nitrogen metabolism. Proteins placed by automatic annotation (unreviewed entries).

Member: nitrite reductase (cytochrome; ammonia-forming) (EC 1.7.2.2). Genes: nrfA (ETAF_2534, A0A0H3DT27)
  6 Fe(III)-[cytochrome c] + NH4(+) + 2 H2O = 6 Fe(II)-[cytochrome c] + nitrite + 8 H(+) [RHEA:13089]
